7-cyano-7-deazaguanine biosynthesis in Nitrosomonas oligotropha

Class: Purine metabolism. Proteins placed by automatic annotation (unreviewed entries).

Member: 6-carboxytetrahydropterin synthase (EC 4.1.2.50). Genes: SAMN05216333_10523 (A0A1H8M9M9)
  7,8-dihydroneopterin 3'-triphosphate + H2O = 6-carboxy-5,6,7,8-tetrahydropterin + triphosphate + acetaldehyde + 2 H(+) [RHEA:27966]
Member: 7-carboxy-7-deazaguanine synthase (EC 4.3.99.3). Genes: queE (SAMN05216333_10819, A0A1H8NRF6)
  6-carboxy-5,6,7,8-tetrahydropterin + H(+) = 7-carboxy-7-carbaguanine + NH4(+) [RHEA:27974]
Member: 7-cyano-7-deazaguanine synthase (EC 6.3.4.20). Genes: queC (SAMN05216333_10820, A0A1H8NSB7)
  7-carboxy-7-carbaguanine + NH4(+) + 2 ATP = 7-cyano-7-carbaguanine + 2 AMP + 2 diphosphate + 2 H(+) [RHEA:27982]
